Organism: Roseicyclus persicicus. Proteins placed by automatic annotation (unreviewed entries).

Sub-pathway: menaquinol from 1,4-dihydroxy-2-naphthoate
Step 2 of 2: demethylmenaquinone methyltransferase (EC 2.1.1.163); 2-methoxy-6-polyprenyl-1,4-benzoquinol methylase (EC 2.1.1.201). Genes: ubiE (HCU73_10430, A0A7X6H1C2)
  a 2-demethylmenaquinol + S-adenosyl-L-methionine = a menaquinol + S-adenosyl-L-homocysteine + H(+) [RHEA:42640]
  a 2-methoxy-6-(all-trans-polyprenyl)benzene-1,4-diol + S-adenosyl-L-methionine = a 5-methoxy-2-methyl-3-(all-trans-polyprenyl)benzene-1,4-diol + S-adenosyl-L-homocysteine + H(+) [RHEA:28286]

Pathway: menaquinone biosynthesis (quinol/quinone metabolism) in Roseicyclus persicicus.
